3,4-dihydroxybenzoate biosynthesis in Paramesorhizobium salinisoli

Class: Aromatic compound metabolism. Proteins placed by automatic annotation (unreviewed entries).

Sub-pathway: 3,4-dihydroxybenzoate from 3-dehydroquinate
Step 2 of 2: 3-dehydroshikimate dehydratase (EC 4.2.1.118). Genes: DUT91_20290 (A0A368JYM5)
  3-dehydroshikimate = 3,4-dihydroxybenzoate + H2O [RHEA:24848]
